MapMan bin: RNA biosynthesis > RNA polymerase II-dependent transcription > transcription initiation > TFIIh basal transcription factor complex > core module
Species: Schrenkiella parvula
Database: MapMan bin assignment (PLAZA 5.0)
Identifier: 15.3.3.5.1
Parent bin: RNA biosynthesis > RNA polymerase II-dependent transcription > transcription initiation > TFIIh basal transcription factor complex
Child terms with annotated genes: RNA biosynthesis > RNA polymerase II-dependent transcription > transcription initiation > TFIIh basal transcription factor complex > core module > component RAD3/XPD (1); RNA biosynthesis > RNA polymerase II-dependent transcription > transcription initiation > TFIIh basal transcription factor complex > core module > component SSL1 (1); RNA biosynthesis > RNA polymerase II-dependent transcription > transcription initiation > TFIIh basal transcription factor complex > core module > component SSL2/XPB (2); RNA biosynthesis > RNA polymerase II-dependent transcription > transcription initiation > TFIIh basal transcription factor complex > core module > component TFB1 (1); RNA biosynthesis > RNA polymerase II-dependent transcription > transcription initiation > TFIIh basal transcription factor complex > core module > component TFB2 (1); RNA biosynthesis > RNA polymerase II-dependent transcription > transcription initiation > TFIIh basal transcription factor complex > core module > component TFB4 (1); RNA biosynthesis > RNA polymerase II-dependent transcription > transcription initiation > TFIIh basal transcription factor complex > core module > component TFB5 (1)

RNA biosynthesis > RNA polymerase II-dependent transcription > transcription initiation > TFIIh basal transcription factor complex > core module > component RAD3/XPD (1):
Sp1g02210

RNA biosynthesis > RNA polymerase II-dependent transcription > transcription initiation > TFIIh basal transcription factor complex > core module > component SSL1 (1):
Sp1g03920

RNA biosynthesis > RNA polymerase II-dependent transcription > transcription initiation > TFIIh basal transcription factor complex > core module > component SSL2/XPB (2):
Sp7g00580, SpUn0010_0060

RNA biosynthesis > RNA polymerase II-dependent transcription > transcription initiation > TFIIh basal transcription factor complex > core module > component TFB1 (1):
Sp5g24310

RNA biosynthesis > RNA polymerase II-dependent transcription > transcription initiation > TFIIh basal transcription factor complex > core module > component TFB2 (1):
Sp7g17170

RNA biosynthesis > RNA polymerase II-dependent transcription > transcription initiation > TFIIh basal transcription factor complex > core module > component TFB4 (1):
Sp1g16310

RNA biosynthesis > RNA polymerase II-dependent transcription > transcription initiation > TFIIh basal transcription factor complex > core module > component TFB5 (1):
- Sp1g11000
